Organism: Tenebrio molitor. Proteins placed by automatic annotation (unreviewed entries).

Sub-pathway: L-asparagine from L-aspartate (L-Gln route)
Step 1 of 1: asparagine synthase (glutamine-hydrolyzing) (EC 6.3.5.4). Genes: GEV33_012073 (A0A8J6H9T0)
  L-aspartate + L-glutamine + ATP + H2O = L-asparagine + L-glutamate + AMP + diphosphate + H(+) [RHEA:12228]

Pathway: L-asparagine biosynthesis (amino-acid biosynthesis) in Tenebrio molitor.
